Organism: Magnolia biondii
Source: MapMan bin assignment (PLAZA 5.0)

Platform subcomplex (3):
MBI16_g41806_MAGBIO, MBI18_g13604_MAGBIO, MBI15_g19421_MAGBIO

Arc lamp subcomplex (5):
MBI01_g33693_MAGBIO, MBI01_g40850_MAGBIO, MBI04_g34104_MAGBIO, MBI06_g15765_MAGBIO, MBI19_g01944_MAGBIO

Catalytic core subcomplex (9):
MBI02_g12270_MAGBIO, MBI02_g17151_MAGBIO, MBI02_g23461_MAGBIO, MBI02_g42708_MAGBIO, MBI05_g36413_MAGBIO, MBI08_g40822_MAGBIO, MBI18_g01974_MAGBIO, MBI18_g16980_MAGBIO, MBI18_g25058_MAGBIO

MapMan bin: Cell cycle organisation > mitosis and meiosis > metaphase to anaphase transition > Anaphase-Promoting Complex/Cyclosome (APC/C)-dependent ubiquitination > APC/C E3 ubiquitin protein ligase complex
Identifier: 13.3.3.1.1
Parent bin: Cell cycle organisation > mitosis and meiosis > metaphase to anaphase transition > Anaphase-Promoting Complex/Cyclosome (APC/C)-dependent ubiquitination
Child terms with annotated genes: Cell cycle organisation > mitosis and meiosis > metaphase to anaphase transition > Anaphase-Promoting Complex/Cyclosome (APC/C)-dependent ubiquitination > APC/C E3 ubiquitin protein ligase complex > platform subcomplex (3); Cell cycle organisation > mitosis and meiosis > metaphase to anaphase transition > Anaphase-Promoting Complex/Cyclosome (APC/C)-dependent ubiquitination > APC/C E3 ubiquitin protein ligase complex > arc lamp subcomplex (5); Cell cycle organisation > mitosis and meiosis > metaphase to anaphase transition > Anaphase-Promoting Complex/Cyclosome (APC/C)-dependent ubiquitination > APC/C E3 ubiquitin protein ligase complex > catalytic core subcomplex (9)
